# Redox homeostasis > glutathione-based redox regulation > glutathione biosynthesis

Organism: Vanilla planifolia
Source: MapMan bin assignment (PLAZA 5.0)

Redox homeostasis > glutathione-based redox regulation > glutathione biosynthesis > gamma-glutamyl:cysteine ligase (1):
HPP92_015162

Redox homeostasis > glutathione-based redox regulation > glutathione biosynthesis > glutathione synthetase (GS) (1):
- HPP92_001826

Identifier: 10.3.1
Parent bin: Redox homeostasis > glutathione-based redox regulation
Child terms with annotated genes: Redox homeostasis > glutathione-based redox regulation > glutathione biosynthesis > gamma-glutamyl:cysteine ligase (1); Redox homeostasis > glutathione-based redox regulation > glutathione biosynthesis > glutathione synthetase (GS) (1)
